One subsystem of EMBL GEMs Marininema mesophilum DSM 45610, a genome-scale metabolic model of Marininema mesophilum DSM 45610: 5 reactions and 5 genes.
The model file names no subsystems; reactions are grouped by the subsystem or pathway that their identifiers have in BiGG, VMH, KEGG or MetaCyc, so a group may be only a fragment of its pathway.

1. Glycolate oxidase, EC 1.1.3.15
   Glycolate + O2 → Glyoxylate + Hydrogen peroxide  (cytosol)
   Genes: WP_091742729.1

2. Glyoxylate oxidase
   Glyoxylate + H2O + NAD+ → 2 H+ + NADH + Oxalate  (cytosol)
   Genes: WP_091736023.1

3. Glyoxylate dehydrogenase, EC 1.2.3.5
   Glyoxylate + H2O + O2 → H+ + Hydrogen peroxide + Oxalate  (cytosol)
   Genes: WP_091739725.1

4. Serine-glyoxilate aminotransferase, EC 2.6.1.45
   Glyoxylate + L-Serine ⇌ Glycine + Hydroxypyruvate  (cytosol)
   Genes: WP_091737488.1

5. Glycine oxidase, EC 1.4.3.19, 1.4.3.3
   Glycine + H2O + O2 → Glyoxylate + Hydrogen peroxide + Ammonium  (cytosol)
   Genes: WP_091735135.1

Subsystem: Glyoxylate and dicarboxylate metabolism